A KEGG organism pathway
Organism: Acidiferrobacter thiooxydans (Prokaryotes > Bacteria > other Gammaproteobacteria > Acidiferrobacter)
Derived from the reference map by orthology, which does not show that the pathway is active here.
Only part of this genome's gene assignments is listed here.

[Reaction sequence 1]
1. L-Aspartate => 4-Phospho-L-aspartate. ATP + L-Aspartate <=> ADP + 4-Phospho-L-aspartate (R00480, EC 2.7.2.4). Catalysed by aspartate kinase: A9R16_005240.
2. 4-Phospho-L-aspartate => L-Aspartate 4-semialdehyde. L-Aspartate 4-semialdehyde + Orthophosphate + NADP+ <=> 4-Phospho-L-aspartate + NADPH + H+ (R02291, EC 1.2.1.11). Catalysed by aspartate-semialdehyde dehydrogenase: A9R16_009385.
3. L-Aspartate 4-semialdehyde <=> L-Homoserine. L-Homoserine + NAD+ <=> L-Aspartate 4-semialdehyde + NADH + H+ (R01773, EC 1.1.1.3). Catalysed by homoserine dehydrogenase: A9R16_008480. Alternatively: L-Homoserine + NADP+ <=> L-Aspartate 4-semialdehyde + NADPH + H+ (R01775, EC 1.1.1.3). Catalysed by homoserine dehydrogenase: A9R16_008480.
4. L-Homoserine => O-Phospho-L-homoserine. ATP + L-Homoserine <=> ADP + O-Phospho-L-homoserine (R01771, EC 2.7.1.39). Catalysed by homoserine kinase type II: A9R16_015285.
5. O-Phospho-L-homoserine => L-Threonine. O-Phospho-L-homoserine + H2O <=> L-Threonine + Orthophosphate (R01466, EC 4.2.3.1). Catalysed by threonine synthase: thrC (A9R16_008485).

[Reaction sequence 2]
1. Glycine + Lipoylprotein <=> [Protein]-S8-aminomethyldihydrolipoyllysine + CO2 (R03425, EC 1.4.4.2). Catalysed by glycine cleavage system P protein (glycine dehydrogenase) subunit 1: gcvPA (A9R16_014350); glycine cleavage system P protein (glycine dehydrogenase) subunit 2: gcvPB (A9R16_014340).
2. [Protein]-S8-aminomethyldihydrolipoyllysine + Tetrahydrofolate <=> Dihydrolipoylprotein + 5,10-Methylenetetrahydrofolate + Ammonia (R04125, EC 2.1.2.10). Catalysed by glycine cleavage system T protein (aminomethyltransferase): gcvT (A9R16_014360).
3. Dihydrolipoylprotein => Lipoylprotein. Dihydrolipoylprotein + NAD+ <=> Lipoylprotein + NADH + H+ (R03815, EC 1.8.1.4). Catalysed by dihydrolipoyl dehydrogenase: A9R16_006420, A9R16_007265, A9R16_012615, A9R16_013390.
4. From the substrate of step 2: Glycine + Tetrahydrofolate => Ammonia + 5,10-Methylenetetrahydrofolate. Glycine + Tetrahydrofolate + NAD+ <=> 5,10-Methylenetetrahydrofolate + Ammonia + CO2 + NADH + H+ (R01221, EC 1.4.1.27). Catalysed by glycine cleavage system P protein (glycine dehydrogenase) subunit 1: gcvPA; glycine cleavage system P protein (glycine dehydrogenase) subunit 2: gcvPB; dihydrolipoyl dehydrogenase: A9R16_006420, A9R16_007265, A9R16_012615, A9R16_013390; glycine cleavage system T protein (aminomethyltransferase): gcvT.

[Reaction sequence 3 (genes listed for only part of it)]
1. Betaine => N,N-Dimethylglycine. Reaction R13016.
2. N,N-Dimethylglycine => Sarcosine. Reaction R01564 or R01565 or R13028.
3. Sarcosine => Glycine. Sarcosine + H2O + Oxygen <=> Glycine + Formaldehyde + Hydrogen peroxide (R00610, EC 1.5.3.1). Catalysed by sarcosine oxidase, subunit alpha: A9R16_006250; sarcosine oxidase, subunit beta: A9R16_006260; sarcosine oxidase, subunit delta: A9R16_006255; sarcosine oxidase, subunit gamma: A9R16_006245. Alternatively: Sarcosine + Tetrahydrofolate + Oxygen <=> Glycine + 5,10-Methylenetetrahydrofolate + Hydrogen peroxide (R12967, EC 1.5.3.24). Catalysed by sarcosine oxidase, subunit alpha: A9R16_006250; sarcosine oxidase, subunit beta: A9R16_006260; sarcosine oxidase, subunit delta: A9R16_006255; sarcosine oxidase, subunit gamma: A9R16_006245.
4. Glycine <=> L-Serine. 5,10-Methylenetetrahydrofolate + Glycine + H2O <=> Tetrahydrofolate + L-Serine (R00945, EC 2.1.2.1). Catalysed by glycine hydroxymethyltransferase: A9R16_005165.
5. L-Serine => Pyruvate. L-Serine <=> Pyruvate + Ammonia (R00220, EC 4.3.1.19). Catalysed by threonine dehydratase: ilvA (A9R16_001465).

[Reaction sequence 4 (genes listed for only part of it)]
1. 3-Phospho-D-glycerate <=> 3-Phosphonooxypyruvate. 3-Phospho-D-glycerate + NAD+ <=> 3-Phosphonooxypyruvate + NADH + H+ (R01513, EC 1.1.1.95). Catalysed by D-3-phosphoglycerate dehydrogenase / 2-oxoglutarate reductase: A9R16_004715.
2. 3-Phosphonooxypyruvate <=> O-Phospho-L-serine. O-Phospho-L-serine + 2-Oxoglutarate <=> 3-Phosphonooxypyruvate + L-Glutamate (R04173, EC 2.6.1.52). Catalysed by phosphoserine aminotransferase: serC (A9R16_004710).
3. O-Phospho-L-serine => L-Serine. Reaction R00582.

[Further reactions]
  L-Threonine => 2-Oxobutanoate. L-Threonine <=> 2-Oxobutanoate + Ammonia (R00996, EC 4.3.1.19). Catalysed by threonine dehydratase: ilvA.
  L-Serine => Phosphatidylserine. CDP-diacylglycerol + L-Serine <=> CMP + Phosphatidylserine (R01800, EC 2.7.8.8). Catalysed by CDP-diacylglycerol---serine O-phosphatidyltransferase: pssA (A9R16_004215).
  L-Serine => L-Tryptophan. L-Serine + Indoleglycerol phosphate <=> L-Tryptophan + D-Glyceraldehyde 3-phosphate + H2O (R02722, EC 4.2.1.20). Catalysed by tryptophan synthase alpha chain: trpA (A9R16_004135); tryptophan synthase beta chain: trpB (A9R16_004130).
  D-Glycerate => 2-Phospho-D-glycerate. D-Glycerate + ATP <=> 2-Phospho-D-glycerate + ADP (R08572, EC 2.7.1.165). Catalysed by glycerate 2-kinase: A9R16_003050.
  2-Phospho-D-glycerate <=> 3-Phospho-D-glycerate (R01518, EC 5.4.2.12). Catalysed by 2,3-bisphosphoglycerate-independent phosphoglycerate mutase: gpmI (A9R16_000750), A9R16_011565.

This pathway is Glycine, serine and threonine metabolism - Acidiferrobacter thiooxydans.
KEGG pathway aty00260
Class: Metabolism > Amino acid metabolism

[Modules complete in this genome]
  Threonine biosynthesis, aspartate => homoserine => threonine (M00018)
  Glycine cleavage system (M00621)
